# Pyruvate metabolism - Aphis gossypii (cotton aphid)
KEGG pathway ags00620
Organism: Aphis gossypii (cotton aphid) (Eukaryotes > Animals > Insects > other Insecta)
The steps and any description are KEGG's general ones. This genome's genes are matched to them by orthology.
Class: Metabolism > Carbohydrate metabolism

Pyruvate oxidation, pyruvate => acetyl-CoA (module M00307, complete in this genome):
1. Pyruvate + Thiamin diphosphate => 2-(alpha-Hydroxyethyl)thiamine diphosphate. Pyruvate + Thiamin diphosphate <=> 2-(alpha-Hydroxyethyl)thiamine diphosphate + CO2 (R00014, EC 1.2.4.1). Catalysed by pyruvate dehydrogenase E1 component subunit alpha: 114122671, 114130071; pyruvate dehydrogenase E1 component subunit beta: Pdhb (114123933).
2. 2-(alpha-Hydroxyethyl)thiamine diphosphate + Enzyme N6-(lipoyl)lysine <=> [Dihydrolipoyllysine-residue acetyltransferase] S-acetyldihydrolipoyllysine + Thiamin diphosphate (R03270, EC 1.2.4.1). Catalysed by pyruvate dehydrogenase E1 component subunit alpha: 114122671, 114130071; pyruvate dehydrogenase E1 component subunit beta: Pdhb.
3. [Dihydrolipoyllysine-residue acetyltransferase] S-acetyldihydrolipoyllysine <=> Acetyl-CoA + Enzyme N6-(dihydrolipoyl)lysine. Acetyl-CoA + Enzyme N6-(dihydrolipoyl)lysine <=> CoA + [Dihydrolipoyllysine-residue acetyltransferase] S-acetyldihydrolipoyllysine (R02569, EC 2.3.1.12). Catalysed by pyruvate dehydrogenase E2 component (dihydrolipoyllysine-residue acetyltransferase): 114123057, 114127936.
- Alternative to steps 1-3: Pyruvate => Acetyl-CoA. Pyruvate + CoA + NAD+ <=> Acetyl-CoA + CO2 + NADH + H+ (R00209, EC 1.2.1.104). Catalysed by pyruvate dehydrogenase E1 component subunit alpha: 114122671, 114130071; pyruvate dehydrogenase E1 component subunit beta: Pdhb; dihydrolipoyl dehydrogenase: 114120659; pyruvate dehydrogenase E2 component (dihydrolipoyllysine-residue acetyltransferase): 114123057, 114127936.
4. Enzyme N6-(dihydrolipoyl)lysine <=> Enzyme N6-(lipoyl)lysine. Enzyme N6-(dihydrolipoyl)lysine + NAD+ <=> Enzyme N6-(lipoyl)lysine + NADH + H+ (R07618, EC 1.8.1.4). Catalysed by dihydrolipoyl dehydrogenase: 114120659.

Further reactions:
- (S)-Malate <=> Pyruvate + CO2. (S)-Malate + NADP+ <=> Pyruvate + CO2 + NADPH + H+ (R00216, EC 1.1.1.40). Catalysed by malate dehydrogenase (oxaloacetate-decarboxylating)(NADP+): 114123432, Men-b (114123450).
- Oxaloacetate <=> (S)-Malate. (S)-Malate + NAD+ <=> Oxaloacetate + NADH + H+ (R00342, EC 1.1.1.37). Catalysed by malate dehydrogenase: Mdh1 (114126714); malate dehydrogenase: Mdh2 (114126059).
- Phosphoenolpyruvate => Pyruvate. ATP + Pyruvate <=> ADP + Phosphoenolpyruvate (R00200, EC 2.7.1.40). Catalysed by pyruvate kinase: 114125170, 114131414, 114131556.
- Acetyl phosphate => Acetate. Acetyl phosphate + H2O <=> Acetate + Orthophosphate (R00317, EC 3.6.1.7). Catalysed by acylphosphatase: 114128651, 114131852.
- Acetate <=> Acetyl adenylate. ATP + Acetate <=> Diphosphate + Acetyl adenylate (R00316, EC 6.2.1.1). Catalysed by acetyl-CoA synthetase: AcCoAS (114127466).
- Acetyl adenylate <=> Acetyl-CoA. Acetyl adenylate + CoA <=> AMP + Acetyl-CoA (R00236, EC 6.2.1.1). Catalysed by acetyl-CoA synthetase: AcCoAS.
- Acetyl-CoA => Acetoacetyl-CoA. 2 Acetyl-CoA <=> CoA + Acetoacetyl-CoA (R00238, EC 2.3.1.9). Catalysed by acetyl-CoA C-acetyltransferase: Acat1 (114119129), Acat2 (114125153).
- Pyruvate => Oxaloacetate. ATP + Pyruvate + HCO3- <=> ADP + Orthophosphate + Oxaloacetate (R00344, EC 6.4.1.1). Catalysed by pyruvate carboxylase: PCB (114129044).
- Acetyl-CoA => Malonyl-CoA. ATP + Acetyl-CoA + HCO3- <=> ADP + Orthophosphate + Malonyl-CoA (R00742, EC 6.4.1.2). Catalysed by acetyl-CoA carboxylase / biotin carboxylase 1: ACC (114122529).
- Phosphoenolpyruvate => Pyruvate. Nucleoside triphosphate + Pyruvate <=> NDP + Phosphoenolpyruvate (R02320, EC 2.7.1.40). Catalysed by pyruvate kinase: 114125170, 114131414, 114131556.
- Oxaloacetate <=> Phosphoenolpyruvate. GTP + Oxaloacetate <=> GDP + Phosphoenolpyruvate + CO2 (R00431, EC 4.1.1.32). Catalysed by phosphoenolpyruvate carboxykinase (GTP): 114121272.
- Oxaloacetate <=> Phosphoenolpyruvate. ITP + Oxaloacetate <=> IDP + Phosphoenolpyruvate + CO2 (R00726, EC 4.1.1.32). Catalysed by phosphoenolpyruvate carboxykinase (GTP): 114121272.
- (S)-Malate <=> Fumarate. (S)-Malate <=> Fumarate + H2O (R01082, EC 4.2.1.2). Catalysed by fumarate hydratase, class II: 114132905.
- Ethanol <=> Acetaldehyde. Ethanol + NADP+ <=> Acetaldehyde + NADPH + H+ (R00746, EC 1.1.1.2). Catalysed by alcohol dehydrogenase (NADP+): 114124071, 114124100.
- Acetaldehyde <=> Acetate. Acetaldehyde + NAD+ + H2O <=> Acetate + NADH + H+ (R00710, EC 1.2.1.3). Catalysed by aldehyde dehydrogenase (NAD+): 114119064, Aldh (114123355), 114125573, Aldh-III (114125886); aldehyde dehydrogenase family 7 member A1: Aldh7A1 (114122915).
- Ethanol <=> Acetaldehyde. Ethanol + NAD+ <=> Acetaldehyde + NADH + H+ (R00754, EC 1.1.1.1). Catalysed by S-(hydroxymethyl)glutathione dehydrogenase / alcohol dehydrogenase: Fdh (114121372).
- (R)-S-Lactoylglutathione => (R)-Lactate. (R)-S-Lactoylglutathione + H2O <=> Glutathione + (R)-Lactate (R01736, EC 3.1.2.6). Catalysed by hydroxyacylglutathione hydrolase: tzn (114121252).
- (R)-Lactaldehyde <=> Methylglyoxal. (R)-Lactaldehyde + NAD+ <=> Methylglyoxal + NADH + H+ (R02527, EC 1.1.1.79). Catalysed by glyoxylate/hydroxypyruvate reductase: 114121633, 114123873, 114123895, 126549667.

Other genes on the map:
- 114133063: fumarylacetoacetate hydrolase domain-containing protein 2-like [K29029; EC 5.3.2.2]

Compounds on the reference map, across all species:
Pyruvate; Acetyl-CoA; Acetate; Oxaloacetate; Succinate; Formate; Thiamin diphosphate; Phosphoenolpyruvate; Malonyl-CoA; Acetaldehyde; Fumarate; (S)-Malate; (S)-Lactate; Acetyl phosphate; (R)-Lactate; Acetoacetyl-CoA; (S)-Lactaldehyde; Ethanol; Methylglyoxal; (R)-Lactaldehyde; (R)-2-Hydroxybutane-1,2,4-tricarboxylate; (R)-2-Ethylmalate; alpha-Isopropylmalate; Acetylenedicarboxylate; (R)-S-Lactoylglutathione; 2-Hydroxyethylenedicarboxylate; 2-(alpha-Hydroxyethyl)thiamine diphosphate; Acetyl adenylate; 2-Propylmalate; Enzyme N6-(lipoyl)lysine; Enzyme N6-(dihydrolipoyl)lysine; [Dihydrolipoyllysine-residue acetyltransferase] S-acetyldihydrolipoyllysine

Modules complete in this genome:
- Pyruvate oxidation, pyruvate => acetyl-CoA (M00307)

Related pathways:
- Glycolysis / Gluconeogenesis; Citrate cycle (TCA cycle); Fatty acid biosynthesis; Alanine, aspartate and glutamate metabolism; Glycine, serine and threonine metabolism; Valine, leucine and isoleucine biosynthesis; Glyoxylate and dicarboxylate metabolism; Propanoate metabolism; Butanoate metabolism; Nicotinate and nicotinamide metabolism
